# Fluorobenzoate degradation - Tardibacter chloracetimidivorans
KEGG pathway sphj00364
Organism: Tardibacter chloracetimidivorans (Prokaryotes > Bacteria > Alphaproteobacteria > Tardibacter)
Derived from the reference map by orthology, which does not show that the pathway is active here.
Class: Metabolism > Xenobiotics biodegradation and metabolism

[Reactions]
- 2-Bromomaleylacetate => 2-Maleylacetate. 2-Bromomaleylacetate + NADH + H+ <=> 2-Maleylacetate + NAD+ + Bromide (R07781, EC 1.3.1.32). Catalysed by maleylacetate reductase: BSL82_17585, BSL82_04305.
- 5-Fluoromuconolactone => 2-Maleylacetate. 5-Fluoromuconolactone + H2O <=> 2-Maleylacetate + Hydrofluoric acid (R08120, EC 3.1.1.45). Catalysed by carboxymethylenebutenolidase: BSL82_12855, BSL82_17590, BSL82_14020.
- 3-Fluoro-cis,cis-muconate <=> 4-Fluoromuconolactone (R08116, EC 5.5.1.1). Catalysed by muconate cycloisomerase: BSL82_17570, BSL82_18095.
- 4-Fluoromuconolactone => 2-Maleylacetate. 4-Fluoromuconolactone + H2O <=> 2-Maleylacetate + Hydrofluoric acid (R08121, EC 3.1.1.45). Catalysed by carboxymethylenebutenolidase: BSL82_12855, BSL82_17590, BSL82_14020.
